# LOC103866912 targets

Organism: Brassica rapa
Source: PlantRegMap
Method: promoter motif matches that lie in conserved elements or pass the FunTFBS conservation filter

Targets with a functional binding site (FunTFBS) (28):
LOC103828776, LOC103833955, LOC103834274, LOC103836374, LOC103836652, LOC103837115, LOC103838100, LOC103839403, LOC103840710, LOC103841248, LOC103845028, LOC103845462, LOC103845574, LOC103846669, LOC103851070, LOC103851629, LOC103852865, LOC103854101, LOC103857012, LOC103857352, LOC103865132, LOC103866551, LOC103869065, LOC103869164, LOC103871960,
LOC103872983, LOC103873628, LOC103875276

Targets with a motif in a conserved element (148):
LOC103854906, LOC103866973, LOC103863821, LOC103831306, LOC103855697, LOC103864298, LOC103860064, LOC103839233, LOC103838237, LOC103865880, LOC103869049, LOC103841373, LOC103861721, LOC103856089, LOC103836051, LOC103831896, LOC103835362, LOC103849805, LOC103851481, LOC103831409, LOC103870458, LOC103873904, LOC103851895, LOC103865481, LOC103864230,
LOC103836812, LOC103866166, LOC103865268, LOC103830833, LOC103846627, LOC103850861, LOC103870797, LOC103860605, LOC103867233, TRNAN-GUU, LOC103834412, LOC103836867, LOC103874240, LOC103851288, LOC103871751, LOC103874238, LOC103836309, LOC103837042, LOC103866913, LOC103853934, LOC103836884, LOC103857867, LOC103864461, LOC103855046, LOC103843988,
LOC103862473, LOC103866126, LOC103830323, LOC103845313, TRNAR-CCU, LOC103863886, LOC103865033, LOC103827632, LOC103874446, LOC103871479, LOC103829958, LOC103830095, LOC103872772, LOC103855363, LOC103859397, LOC103851461, LOC103848578, LOC103872460, LOC103827579, LOC103874494, LOC103872686, LOC103863908, LOC103863795, LOC103852519, LOC103831893,
LOC103836356, LOC103830114, LOC103870862, TRNAR-ACG, LOC103842561, MIR5712, LOC103869979, LOC103867227, LOC103861720, LOC103864778, LOC103853883, LOC103848225, LOC103867412, LOC103863659, LOC103866661, LOC103838241, LOC103873256, LOC103863880, LOC103867741, LOC103874751, LOC103828397, LOC103869489, LOC103851528, TRNAW-CCA, LOC103864242,
LOC103832718, LOC103869315, LOC103865463, LOC103840685, LOC103862543, LOC103851970, LOC103875227, LOC103858005, LOC103830926, LOC103870198, LOC103870370, LOC103875184, LOC103835095, LOC103870175, LOC103837225, LOC103862456, LOC103829479, LOC103857980, LOC103859103, LOC103852400, LOC103832139, LOC103872566, LOC103855704, LOC103855366, LOC103850062,
LOC103851004, LOC103851557, LOC103861349, LOC103848961, LOC103834799, LOC103864723, LOC103857268, LOC103831369, LOC103863829, LOC103861563, LOC103851762, LOC103850888, LOC103835232, LOC103841260, LOC103846605, LOC103864052, LOC103870803, LOC103859507, LOC103874362, LOC103859245, LOC103839956, LOC103841644, LOC103829808

Product: agamous-like MADS-box protein AGL6
